Glycerol degradation via glycerol kinase pathway in Angomonas deanei

Class: Polyol metabolism. Proteins placed by automatic annotation (unreviewed entries).

Other members. Genes: ADEAN_000419700 (S9WTC9), ADEAN_000154800 (A0A7G2C4M8)
